Regulon: Glyma.14G091200 targets (part 4 of 5)
Species: Glycine max
Database: PlantRegMap
Method: promoter scan with the factor's binding motif, no further support

Genes with the motif in their promoter, continued:
Glyma.15G169300, Glyma.01G149100, Glyma.08G127800, Glyma.16G091200, Glyma.05G132900, Glyma.01G221900, Glyma.01G038100, Glyma.03G179900, Glyma.20G159400, Glyma.16G109300, Glyma.07G236800, Glyma.19G040400, Glyma.02G308200, Glyma.16G218700, Glyma.08G262200, Glyma.18G126600, Glyma.18G213100, Glyma.04G212000, Glyma.08G019700, Glyma.20G212600, Glyma.13G176900, Glyma.08G311300, Glyma.13G047400, Glyma.09G195800, Glyma.04G239400,
Glyma.09G286400, Glyma.05G005100, Glyma.10G116700, Glyma.12G039700, Glyma.19G098900, Glyma.09G103300, Glyma.10G105700, Glyma.15G103000, Glyma.05G043000, Glyma.13G234600, Glyma.18G069000, Glyma.11G204700, Glyma.13G088100, Glyma.13G212400, Glyma.20G166200, Glyma.16G123700, Glyma.08G039300, Glyma.20G000800, Glyma.07G122800, Glyma.19G253500, Glyma.01G019500, Glyma.20G031600, Glyma.17G184500, Glyma.13G371500, Glyma.07G017500,
Glyma.04G175500, Glyma.19G072000, Glyma.13G317700, Glyma.03G201400, Glyma.02G171800, Glyma.18G198100, Glyma.06G282400, Glyma.14G120900, Glyma.11G245500, Glyma.13G097400, Glyma.19G214200, Glyma.09G096600, Glyma.15G184200, Glyma.18G034100, Glyma.10G091300, Glyma.08G135000, Glyma.12G088000, Glyma.07G094100, Glyma.10G055400, Glyma.06G206800, Glyma.14G153900, Glyma.06G205700, Glyma.15G264100, Glyma.10G152900, Glyma.10G262800,
Glyma.03G174500, Glyma.06G155300, Glyma.06G118200, Glyma.17G168000, Glyma.08G236800, Glyma.10G156700, Glyma.20G212200, Glyma.18G054400, Glyma.06G108900, Glyma.18G300700, Glyma.05G002400, Glyma.04G139900, Glyma.08G303800, Glyma.05G039300, Glyma.04G058100, Glyma.09G031900, Glyma.04G209300, Glyma.20G072800, Glyma.05G220200, Glyma.05G105200, Glyma.03G199800, Glyma.02G180700, Glyma.08G220400, Glyma.07G096500, Glyma.19G195300,
Glyma.20G164900, Glyma.01G023800, Glyma.17G048700, Glyma.16G037500, Glyma.02G252400, Glyma.08G063400, Glyma.09G104100, Glyma.18G209600, Glyma.03G147400, Glyma.09G266800, Glyma.16G065900, Glyma.04G245600, Glyma.13G132700, Glyma.12G057900, Glyma.02G149700, Glyma.12G121100, Glyma.11G045300, Glyma.01G227000, Glyma.05G049200, Glyma.09G117500, Glyma.20G016100, Glyma.04G218300, Glyma.09G062400, Glyma.10G041600, Glyma.12G118900,
Glyma.04G002800, Glyma.16G199200, Glyma.19G222800, Glyma.09G019700, Glyma.07G172500, Glyma.15G007200, Glyma.10G120700, Glyma.16G079100, Glyma.18G181000, Glyma.06G160700, Glyma.06G118600, Glyma.06G287100, Glyma.17G214700, Glyma.07G045100, Glyma.12G237600, Glyma.13G070700, Glyma.02G179000, Glyma.07G160900, Glyma.07G060900, Glyma.15G155400, Glyma.07G178500, Glyma.19G026300, Glyma.18G063100, Glyma.11G111600, Glyma.04G056200,
Glyma.07G170200, Glyma.12G046400, Glyma.19G090500, Glyma.18G129000, Glyma.08G301500, Glyma.17G019100, Glyma.04G130300, Glyma.06G151400, Glyma.01G125000, Glyma.04G197300, Glyma.14G061600, Glyma.08G101100, Glyma.06G282000, Glyma.06G279800, Glyma.06G252500, Glyma.19G212900, Glyma.07G183500, Glyma.07G050700, Glyma.02G020100, Glyma.08G181800, Glyma.11G020700, Glyma.08G321600, Glyma.02G203400, Glyma.16G033100, Glyma.17G133200,
Glyma.08G178000, Glyma.17G228600, Glyma.08G231600, Glyma.10G024800, Glyma.10G288100, Glyma.01G154300, Glyma.08G187100, Glyma.15G215900, Glyma.14G135800, Glyma.02G268300, Glyma.09G223400, Glyma.01G012900, Glyma.19G225200, Glyma.17G159600, Glyma.02G115200, Glyma.11G145900, Glyma.02G272700, Glyma.01G015700, Glyma.03G238200, Glyma.06G133500, Glyma.18G178000, Glyma.15G093100, Glyma.09G208100, Glyma.03G258600, Glyma.06G011700,
Glyma.04G219100, Glyma.03G245500, Glyma.13G226600, Glyma.14G118800, Glyma.05G122200, Glyma.12G040400, Glyma.03G034700, Glyma.14G209300, Glyma.11G078700, Glyma.06G165000, Glyma.13G256600, Glyma.15G066300, Glyma.08G292200, Glyma.19G234600, Glyma.10G033300, Glyma.18G043400, Glyma.12G225600, Glyma.08G033200, Glyma.09G007400, Glyma.20G023300, Glyma.13G249200, Glyma.17G110800, Glyma.11G081600, Glyma.20G004000, Glyma.13G349400,
Glyma.08G351500, Glyma.03G144200, Glyma.10G237600, Glyma.09G192200, Glyma.04G074700, Glyma.13G240000, Glyma.08G346200, Glyma.14G072700, Glyma.10G030200, Glyma.01G052200, Glyma.06G298000, Glyma.09G232300, Glyma.08G122000, Glyma.15G271500, Glyma.20G180800, Glyma.14G160500, Glyma.03G161600, Glyma.18G152900, Glyma.15G128400, Glyma.06G239900, Glyma.06G049100, Glyma.06G229700, Glyma.18G106500, Glyma.12G079100, Glyma.17G200000,
Glyma.04G243400, Glyma.06G303900, Glyma.13G289300, Glyma.20G184600, Glyma.13G318500, Glyma.14G156100, Glyma.18G107600, Glyma.14G119000, Glyma.10G234800, Glyma.07G218300, Glyma.03G149900, Glyma.17G169200, Glyma.12G163700, Glyma.16G010800, Glyma.01G099200, Glyma.14G125600, Glyma.06G111800, Glyma.04G005000, Glyma.16G134800, Glyma.08G186000, Glyma.12G116500, Glyma.02G066000, Glyma.12G132600, Glyma.06G243100, Glyma.08G105100,
Glyma.15G231700, Glyma.14G060500, Glyma.13G111400, Glyma.06G017900, Glyma.06G115300, Glyma.07G063400, Glyma.10G237800, Glyma.16G145100, Glyma.05G180100, Glyma.04G060800, Glyma.01G111400, Glyma.02G077600, Glyma.18G279400, Glyma.U000900, Glyma.19G086300, Glyma.01G193200, Glyma.02G255700, Glyma.11G051100, Glyma.17G246200, Glyma.02G079900, Glyma.17G051700, Glyma.17G170300, Glyma.07G215200, Glyma.11G044300, Glyma.04G206700,
Glyma.08G112200, Glyma.04G238400, Glyma.13G141000, Glyma.18G023400, Glyma.02G178300, Glyma.10G206900, Glyma.19G088900, Glyma.06G188800, Glyma.14G027100, Glyma.06G300500, Glyma.20G237200, Glyma.10G165800, Glyma.03G034000, Glyma.12G156900, Glyma.10G211300, Glyma.15G266100, Glyma.17G198400, Glyma.13G009800, Glyma.02G199300, Glyma.03G029100, Glyma.18G176100, Glyma.18G071000, Glyma.06G202400, Glyma.01G067900, Glyma.13G259400,
Glyma.17G115700, Glyma.02G011800, Glyma.06G002100, Glyma.18G281200, Glyma.05G098500, Glyma.16G050200, Glyma.04G191100, Glyma.04G218100, Glyma.11G115100, Glyma.07G042500, Glyma.08G064000, Glyma.16G015000, Glyma.04G016200, Glyma.10G265800, Glyma.01G095700, Glyma.06G090600, Glyma.14G156200, Glyma.04G167900, Glyma.10G108900, Glyma.18G212800, Glyma.05G237500, Glyma.04G210600, Glyma.19G006500, Glyma.13G036600, Glyma.07G080900,
Glyma.08G025600, Glyma.11G029800, Glyma.18G282800, Glyma.12G009700, Glyma.14G069100, Glyma.16G003200, Glyma.08G009600, Glyma.08G246300, Glyma.16G014200, Glyma.11G068700, Glyma.11G025700, Glyma.08G234800, Glyma.05G166600, Glyma.01G069800, Glyma.09G168300, Glyma.09G136500, Glyma.15G267100, Glyma.03G195700, Glyma.01G146900, Glyma.16G173200, Glyma.20G031900, Glyma.10G237200, Glyma.04G208600, Glyma.09G096400, Glyma.13G114800,
Glyma.20G052100, Glyma.18G206200, Glyma.15G029800, Glyma.11G084500, Glyma.07G062600, Glyma.06G093500, Glyma.19G067300, Glyma.05G012300, Glyma.17G146600, Glyma.16G063300, Glyma.04G083800, Glyma.02G090200, Glyma.04G179100, Glyma.15G098900, Glyma.10G170200, Glyma.18G281800, Glyma.14G126100, Glyma.13G220300, Glyma.19G125600, Glyma.10G247400, Glyma.02G122900, Glyma.12G233000, Glyma.15G149100, Glyma.16G214700, Glyma.18G033400,
Glyma.02G150800, Glyma.09G121300, Glyma.20G238700, Glyma.19G175700, Glyma.01G027700, Glyma.18G040700, Glyma.18G208000, Glyma.01G018300, Glyma.15G007000, Glyma.16G043100, Glyma.01G056800, Glyma.07G166600, Glyma.05G022100, Glyma.08G126500, Glyma.14G210000, Glyma.19G068800, Glyma.06G086400, Glyma.02G161100, Glyma.16G083500, Glyma.15G008500, Glyma.13G048400, Glyma.15G221700, Glyma.U017000, Glyma.10G162800, Glyma.17G105100,
Glyma.05G205100, Glyma.18G019500, Glyma.06G050000, Glyma.08G360900, Glyma.17G202700, Glyma.03G231600, Glyma.12G159000, Glyma.13G218000, Glyma.18G119800, Glyma.11G220400, Glyma.04G212200, Glyma.18G031200, Glyma.08G344200, Glyma.06G066800, Glyma.18G145100, Glyma.20G007800, Glyma.05G087400, Glyma.19G043200, Glyma.18G073900, Glyma.14G174400, Glyma.15G158400, Glyma.04G244900, Glyma.15G239800, Glyma.18G238700, Glyma.14G192100,
Glyma.13G181800, Glyma.03G074800, Glyma.14G112800, Glyma.05G092600, Glyma.12G059100, Glyma.01G024200, Glyma.08G190300, Glyma.15G197000, Glyma.04G177900, Glyma.07G233500, Glyma.06G294200, Glyma.20G063000, Glyma.10G027100, Glyma.20G056800, Glyma.14G115100, Glyma.05G165500, Glyma.03G112300, Glyma.17G152500, Glyma.05G177100, Glyma.13G137500, Glyma.11G191900, Glyma.14G042900, Glyma.06G205300, Glyma.12G158500, Glyma.09G105800,
Glyma.02G058700, Glyma.09G278600, Glyma.03G153000, Glyma.04G158400, Glyma.10G275500, Glyma.16G148500, Glyma.03G068300, Glyma.13G118300, Glyma.17G128300, Glyma.04G185100, Glyma.18G113900, Glyma.06G090800, Glyma.09G125400, Glyma.05G030300, Glyma.07G144400, Glyma.02G228900, Glyma.01G190900, Glyma.06G222100, Glyma.10G037100, Glyma.19G098300, Glyma.06G012700, Glyma.10G102600, Glyma.01G031700, Glyma.06G188500, Glyma.18G024500,
Glyma.06G262200, Glyma.02G185900, Glyma.20G197500, Glyma.06G025900, Glyma.06G128600, Glyma.15G004100, Glyma.18G282300, Glyma.12G134700, Glyma.19G060400, Glyma.18G212200, Glyma.20G206600, Glyma.04G001000, Glyma.01G136600, Glyma.06G122200, Glyma.17G202900, Glyma.16G211400, Glyma.17G252700, Glyma.18G200700, Glyma.14G027200, Glyma.16G113600, Glyma.06G087800, Glyma.07G267300, Glyma.09G249700, Glyma.07G254800, Glyma.09G112300,
Glyma.19G110900, Glyma.16G073400, Glyma.12G165900, Glyma.20G076400, Glyma.13G245600, Glyma.09G069800, Glyma.19G213600, Glyma.01G202000, Glyma.17G181400, Glyma.14G107000, Glyma.14G117800, Glyma.12G008100, Glyma.01G120500, Glyma.10G089000, Glyma.07G223100, Glyma.16G063000, Glyma.18G140200, Glyma.01G211700, Glyma.01G168000, Glyma.03G248600, Glyma.05G178300, Glyma.16G029900, Glyma.15G263400, Glyma.14G221300, Glyma.10G129200,
Glyma.19G262800, Glyma.11G190100, Glyma.05G180900, Glyma.10G011900, Glyma.20G018600, Glyma.10G039300, Glyma.13G244100, Glyma.14G221800, Glyma.19G114400, Glyma.07G116500, Glyma.18G199500, Glyma.03G259700, Glyma.20G119500, Glyma.07G066300, Glyma.03G046600, Glyma.14G113800, Glyma.06G127900, Glyma.02G107700, Glyma.05G123500, Glyma.07G172000, Glyma.04G014300, Glyma.05G069500, Glyma.14G111900, Glyma.19G035300, Glyma.11G176600,
Glyma.20G147600, Glyma.19G230700, Glyma.09G129500, Glyma.02G053300, Glyma.12G004100, Glyma.10G147200, Glyma.06G032700, Glyma.05G228800, Glyma.16G075700, Glyma.05G238900, Glyma.19G020700, Glyma.17G186600, Glyma.14G101700, Glyma.18G216800, Glyma.18G166800, Glyma.17G103700, Glyma.05G166100, Glyma.08G229600, Glyma.19G115800, Glyma.08G185100, Glyma.12G036400, Glyma.13G159100, Glyma.03G127100, Glyma.12G117000, Glyma.10G212300,
Glyma.06G007000, Glyma.17G229700, Glyma.19G143300, Glyma.17G125000, Glyma.04G099200, Glyma.11G013700, Glyma.04G196200, Glyma.20G118900, Glyma.06G106300, Glyma.11G047700, Glyma.10G080800, Glyma.10G230200, Glyma.05G050300, Glyma.19G027600, Glyma.18G233600, Glyma.15G276800, Glyma.17G161700, Glyma.17G244800, Glyma.10G145400, Glyma.10G129700, Glyma.13G152300, Glyma.07G271900, Glyma.04G162600, Glyma.12G181500, Glyma.17G071400,
Glyma.18G146100, Glyma.20G111700, Glyma.17G045700, Glyma.17G188200, Glyma.07G014900, Glyma.08G109500, Glyma.05G112400, Glyma.13G159000, Glyma.03G076500, Glyma.16G094900, Glyma.01G047700, Glyma.08G222000, Glyma.03G258400, Glyma.14G108300, Glyma.U002700, Glyma.13G347900, Glyma.04G020200, Glyma.01G095600, Glyma.19G224100, Glyma.10G247700, Glyma.02G115700, Glyma.12G121000, Glyma.08G293700, Glyma.19G190700, Glyma.03G012700,
Glyma.19G099300, Glyma.16G146500, Glyma.05G157600, Glyma.16G087500, Glyma.02G281100, Glyma.17G187600, Glyma.11G062300, Glyma.09G258900, Glyma.14G128100, Glyma.04G165900, Glyma.08G257200, Glyma.17G148000, Glyma.01G049300, Glyma.08G164700, Glyma.18G096700, Glyma.04G005200, Glyma.06G208300, Glyma.13G310000, Glyma.17G131200, Glyma.18G199000, Glyma.20G158300, Glyma.19G166100, Glyma.18G212400, Glyma.18G013200, Glyma.17G206600,
Glyma.10G110600, Glyma.02G302500, Glyma.20G208900, Glyma.01G027100, Glyma.20G088500, Glyma.20G061500, Glyma.U001100, Glyma.12G084700, Glyma.10G016800, Glyma.06G019800, Glyma.09G188600, Glyma.06G230300, Glyma.15G020800, Glyma.07G262000, Glyma.09G137200, Glyma.01G241600, Glyma.07G141900, Glyma.14G126200, Glyma.16G096300, Glyma.04G209100, Glyma.02G170600, Glyma.01G081500, Glyma.08G113900, Glyma.08G113400, Glyma.12G181900,
Glyma.18G036300, Glyma.09G272400, Glyma.13G292200, Glyma.01G067600, Glyma.16G063400, Glyma.11G103200, Glyma.06G094100, Glyma.04G100100, Glyma.17G261400, Glyma.06G305300, Glyma.02G275200, Glyma.09G168200, Glyma.19G205500, Glyma.20G004200, Glyma.14G099300, Glyma.12G099600, Glyma.19G054200, Glyma.08G100300, Glyma.04G135900, Glyma.06G088400, Glyma.08G197000, Glyma.20G220300, Glyma.10G298300, Glyma.19G194000, Glyma.06G090900,
Glyma.02G245500, Glyma.14G077300, Glyma.15G050000, Glyma.10G037600, Glyma.20G025600, Glyma.20G189000, Glyma.12G033200, Glyma.04G016900, Glyma.01G208100, Glyma.06G212500, Glyma.10G085800, Glyma.09G056300, Glyma.08G251300, Glyma.10G065600, Glyma.01G170300, Glyma.07G122600, Glyma.18G121700, Glyma.07G033100, Glyma.03G111500, Glyma.15G088500, Glyma.04G007700, Glyma.11G024900, Glyma.U045400, Glyma.14G125700, Glyma.02G132500,
Glyma.07G248200, Glyma.10G068500, Glyma.01G143400, Glyma.05G090000, Glyma.11G166100, Glyma.19G015700, Glyma.20G077300, Glyma.19G030600, Glyma.04G174700, Glyma.06G126800, Glyma.06G296800, Glyma.08G193000, Glyma.10G018400, Glyma.15G245700, Glyma.08G075100, Glyma.04G080300, Glyma.18G291900, Glyma.18G020800, Glyma.18G192400, Glyma.10G177900, Glyma.15G169500, Glyma.18G231700, Glyma.19G204700, Glyma.09G255700, Glyma.08G147200,
Glyma.07G011900, Glyma.04G137800, Glyma.19G075300, Glyma.18G180300, Glyma.10G016000, Glyma.09G110800, Glyma.05G066700, Glyma.18G124800, Glyma.20G246500, Glyma.11G243700, Glyma.05G225700, Glyma.15G102700, Glyma.11G203200, Glyma.18G089100, Glyma.18G271700, Glyma.10G124600, Glyma.16G083700, Glyma.16G156900, Glyma.17G129200, Glyma.13G188600, Glyma.04G131700, Glyma.05G035400, Glyma.15G171900, Glyma.14G009700, Glyma.02G080100,
Glyma.19G230200, Glyma.08G021000, Glyma.13G350500, Glyma.07G085300, Glyma.15G166000, Glyma.15G151600, Glyma.12G048700, Glyma.14G006000, Glyma.01G192000, Glyma.07G126400, Glyma.15G086200, Glyma.20G224800, Glyma.12G196400, Glyma.08G233400, Glyma.09G228300, Glyma.10G292100, Glyma.15G067400, Glyma.20G126200, Glyma.01G179700, Glyma.05G190000, Glyma.16G107900, Glyma.03G010400, Glyma.16G088300, Glyma.03G207100, Glyma.03G106300,
Glyma.15G192400, Glyma.19G191800, Glyma.10G166300, Glyma.19G228000, Glyma.07G259700, Glyma.18G249000, Glyma.20G076900, Glyma.19G018900, Glyma.05G017000, Glyma.07G242300, Glyma.04G224900, Glyma.19G206500, Glyma.06G020900, Glyma.01G177600, Glyma.04G233600, Glyma.18G224300, Glyma.14G128800, Glyma.20G020800, Glyma.12G147100, Glyma.12G237700, Glyma.03G180000, Glyma.03G103900, Glyma.13G362800, Glyma.05G195600, Glyma.19G234900,
Glyma.08G126100, Glyma.17G148800, Glyma.03G183800, Glyma.08G296400, Glyma.13G303500, Glyma.01G032900, Glyma.01G001100, Glyma.08G360400, Glyma.05G186500, Glyma.08G265800, Glyma.09G117600, Glyma.12G228500, Glyma.17G256500, Glyma.20G012800, Glyma.12G100100, Glyma.09G106500, Glyma.17G123300, Glyma.03G264200, Glyma.20G078500, Glyma.06G127200, Glyma.15G185700, Glyma.17G024400, Glyma.08G051300, Glyma.08G117900, Glyma.17G081200,
Glyma.18G066900, Glyma.02G189800, Glyma.13G344500, Glyma.05G215000, Glyma.11G163200, Glyma.12G090300, Glyma.10G001600, Glyma.03G052600, Glyma.09G144900, Glyma.10G045300, Glyma.20G224100, Glyma.16G055800, Glyma.04G000300, Glyma.17G166300, Glyma.03G193300, Glyma.03G175700, Glyma.06G072700, Glyma.09G114800, Glyma.16G029000, Glyma.09G242400, Glyma.17G131400, Glyma.17G094500, Glyma.15G106200, Glyma.15G195200, Glyma.17G092300,
Glyma.19G127600, Glyma.08G046300, Glyma.15G135700, Glyma.18G237200, Glyma.01G156600, Glyma.U042000, Glyma.04G040400, Glyma.13G127000, Glyma.04G049500, Glyma.08G061900, Glyma.07G243700, Glyma.02G211500, Glyma.20G155700, Glyma.13G167300, Glyma.03G251400, Glyma.02G072500, Glyma.12G134900, Glyma.12G149100, Glyma.01G053000, Glyma.09G081700, Glyma.13G038300, Glyma.08G347000, Glyma.11G003100, Glyma.09G246100, Glyma.04G239300,
Glyma.04G115800, Glyma.13G149200, Glyma.07G255200, Glyma.12G170000, Glyma.18G145800, Glyma.17G216000, Glyma.19G142600, Glyma.06G010400, Glyma.11G099100, Glyma.18G138900, Glyma.19G164200, Glyma.16G076200, Glyma.16G009000, Glyma.15G082300, Glyma.05G047600, Glyma.03G200300, Glyma.12G098900, Glyma.01G028600, Glyma.12G187300, Glyma.06G225600, Glyma.11G166600, Glyma.11G119600, Glyma.16G213400, Glyma.04G174400, Glyma.01G148000,
Glyma.17G218200, Glyma.19G149100, Glyma.09G196500, Glyma.16G054200, Glyma.19G009200, Glyma.20G162200, Glyma.03G083000, Glyma.13G078200, Glyma.15G079400, Glyma.02G084000, Glyma.18G121900, Glyma.18G240900, Glyma.16G111500, Glyma.08G093900, Glyma.05G115000, Glyma.05G179200, Glyma.18G121300, Glyma.11G144300, Glyma.19G193400, Glyma.10G107100, Glyma.03G007900, Glyma.12G185300, Glyma.09G107000, Glyma.15G213900, Glyma.15G135300,
Glyma.18G248600, Glyma.15G165600, Glyma.08G027200, Glyma.02G102400, Glyma.04G077700, Glyma.08G357800, Glyma.04G210000, Glyma.15G172800, Glyma.12G035000, Glyma.13G082400, Glyma.19G084600, Glyma.09G162500, Glyma.10G276900, Glyma.11G128600, Glyma.13G134400, Glyma.02G204200, Glyma.19G107600, Glyma.08G258600, Glyma.11G240400, Glyma.19G240600, Glyma.17G135700, Glyma.14G216300, Glyma.20G043800, Glyma.01G135900, Glyma.09G001000,
Glyma.13G296400, Glyma.09G086500, Glyma.10G224000, Glyma.05G070700, Glyma.13G335100, Glyma.18G069200, Glyma.13G214200, Glyma.06G196400, Glyma.06G235200, Glyma.10G056400, Glyma.06G031700, Glyma.16G101100, Glyma.06G016100, Glyma.08G097600, Glyma.20G165400, Glyma.10G281200, Glyma.19G010600, Glyma.14G157800, Glyma.15G007400, Glyma.09G238700, Glyma.19G256200, Glyma.04G002300, Glyma.13G026600, Glyma.17G060200, Glyma.19G112700,
Glyma.07G178100, Glyma.04G180600, Glyma.13G241600, Glyma.12G056800, Glyma.03G239000, Glyma.17G006000, Glyma.19G232700, Glyma.10G067400, Glyma.17G185100, Glyma.17G105700, Glyma.12G125400, Glyma.07G045900, Glyma.10G209400, Glyma.13G255900, Glyma.11G036400, Glyma.06G316800, Glyma.03G128600, Glyma.18G044900, Glyma.06G119600, Glyma.08G037400, Glyma.19G237000, Glyma.01G219600, Glyma.04G027500, Glyma.10G241700, Glyma.17G174500,
Glyma.18G152000, Glyma.06G277900, Glyma.12G161400, Glyma.01G031900, Glyma.18G298400, Glyma.06G088500, Glyma.02G014600, Glyma.17G239500, Glyma.19G165400, Glyma.16G218500, Glyma.15G239600, Glyma.06G207200, Glyma.09G004200, Glyma.15G003900, Glyma.20G189900, Glyma.17G135400, Glyma.20G219000, Glyma.18G233100, Glyma.06G024300, Glyma.15G030000, Glyma.09G202800, Glyma.10G062800, Glyma.16G000700, Glyma.20G221400, Glyma.15G189600,
Glyma.20G246000, Glyma.18G201800, Glyma.09G056800, Glyma.17G081500, Glyma.01G115200, Glyma.20G054500, Glyma.06G007600, Glyma.13G312500, Glyma.11G082400, Glyma.12G148200, Glyma.11G226700, Glyma.04G032700, Glyma.08G224200, Glyma.05G030800, Glyma.03G004600, Glyma.07G045400, Glyma.20G163600, Glyma.07G084700, Glyma.19G011100, Glyma.15G105500, Glyma.03G013700, Glyma.03G245300, Glyma.12G061400, Glyma.04G028000, Glyma.11G188000,
Glyma.03G173000, Glyma.06G184800, Glyma.15G042600, Glyma.03G082400, Glyma.11G053800, Glyma.01G244400, Glyma.09G207900, Glyma.19G185500, Glyma.19G108800, Glyma.02G007200, Glyma.04G233900, Glyma.13G035900, Glyma.12G105500, Glyma.10G002900, Glyma.13G006100, Glyma.02G194600, Glyma.17G223400, Glyma.10G025500, Glyma.09G213900, Glyma.06G119000, Glyma.13G139700, Glyma.12G072900, Glyma.02G259100, Glyma.05G153600, Glyma.16G124100,
Glyma.05G195400, Glyma.12G003600, Glyma.16G127500, Glyma.14G065100, Glyma.10G030000, Glyma.17G226800, Glyma.14G006600, Glyma.14G118300, Glyma.12G131600, Glyma.16G095400, Glyma.12G030000, Glyma.01G121800, Glyma.05G090500, Glyma.05G051800, Glyma.17G239800, Glyma.03G216300, Glyma.18G062900, Glyma.02G152800, Glyma.02G143700, Glyma.20G199100, Glyma.18G191000, Glyma.13G115400, Glyma.14G124600, Glyma.01G042400, Glyma.13G122600,
Glyma.01G110300, Glyma.16G068300, Glyma.13G029700, Glyma.15G185200, Glyma.10G054200, Glyma.15G206200, Glyma.04G098100, Glyma.06G228500, Glyma.13G160400, Glyma.02G116700, Glyma.03G099100, Glyma.07G207800, Glyma.01G187900, Glyma.04G088600, Glyma.08G088200, Glyma.13G362400, Glyma.05G183100, Glyma.19G145000, Glyma.10G148800, Glyma.04G004800, Glyma.07G263600, Glyma.08G161800, Glyma.13G161100, Glyma.10G027300, Glyma.03G145900,
Glyma.13G188000, Glyma.17G086900, Glyma.15G057000, Glyma.01G027600, Glyma.18G287600, Glyma.06G202900, Glyma.11G037100, Glyma.09G108400, Glyma.19G186900, Glyma.10G113200, Glyma.16G046700, Glyma.08G040400, Glyma.04G072200, Glyma.18G210700, Glyma.02G186300, Glyma.13G188100, Glyma.06G323300, Glyma.14G082600, Glyma.12G039400, Glyma.14G129300, Glyma.03G008600, Glyma.03G021900, Glyma.15G185800, Glyma.10G259100, Glyma.20G198800,
Glyma.19G081900, Glyma.19G077800, Glyma.15G247600, Glyma.03G076900, Glyma.08G285400, Glyma.14G107600, Glyma.11G163100, Glyma.04G124000, Glyma.08G244400, Glyma.07G050200, Glyma.02G160000, Glyma.07G259000, Glyma.20G005000, Glyma.15G268200, Glyma.03G056900, Glyma.19G103200, Glyma.11G037900, Glyma.11G106900, Glyma.11G141400, Glyma.06G069700, Glyma.10G022100, Glyma.01G044100, Glyma.02G277600, Glyma.19G202400, Glyma.15G182600,
Glyma.06G058600, Glyma.20G152800, Glyma.05G096200, Glyma.01G175600, Glyma.17G037800, Glyma.19G075600, Glyma.17G255900, Glyma.03G011400, Glyma.18G085400, Glyma.18G126700, Glyma.02G002900, Glyma.12G036500, Glyma.10G121600, Glyma.03G086200, Glyma.09G037800, Glyma.16G165900, Glyma.10G258300, Glyma.18G108900, Glyma.08G150600, Glyma.19G244400, Glyma.09G123400, Glyma.19G187200, Glyma.14G168700, Glyma.06G127100, Glyma.05G070800,
Glyma.10G190600, Glyma.08G156500, Glyma.15G121300, Glyma.18G195300, Glyma.03G051400, Glyma.10G002800, Glyma.13G134600, Glyma.08G261200, Glyma.11G102000, Glyma.13G099500, Glyma.06G234500, Glyma.05G200000, Glyma.10G212200, Glyma.16G013900, Glyma.19G191100, Glyma.05G127900, Glyma.17G172800, Glyma.10G112500, Glyma.10G232300, Glyma.05G172600, Glyma.02G267800, Glyma.07G236900, Glyma.08G180400, Glyma.04G098000, Glyma.20G227100,
Glyma.07G239800, Glyma.18G008200, Glyma.02G125200, Glyma.16G054100, Glyma.20G000600, Glyma.01G140300, Glyma.02G282600, Glyma.04G031900, Glyma.12G074900, Glyma.14G033000, Glyma.13G180000, Glyma.01G186100, Glyma.14G158400, Glyma.04G239500, Glyma.06G167900, Glyma.04G220100, Glyma.04G245400, Glyma.01G193700, Glyma.08G367800, Glyma.10G245400, Glyma.13G230100, Glyma.12G075400, Glyma.15G237600, Glyma.06G125000, Glyma.14G189900,
Glyma.08G215400, Glyma.13G171200, Glyma.10G296400, Glyma.08G157100, Glyma.12G211700, Glyma.11G050300, Glyma.18G231500, Glyma.16G074400, Glyma.15G183300, Glyma.17G255700, Glyma.13G065500, Glyma.11G171600, Glyma.U031500, Glyma.07G253700, Glyma.17G136600, Glyma.05G133600, Glyma.18G194300, Glyma.10G099800, Glyma.12G131300, Glyma.06G207400, Glyma.09G241600, Glyma.13G267800, Glyma.13G303800, Glyma.03G124000, Glyma.15G202900,
Glyma.10G150800, Glyma.20G225600, Glyma.08G192100, Glyma.13G088500, Glyma.08G188400, Glyma.05G212900, Glyma.12G018100, Glyma.14G054100, Glyma.16G081400, Glyma.02G237800, Glyma.13G142700, Glyma.12G079800, Glyma.02G164900, Glyma.09G207500, Glyma.19G037900, Glyma.05G106100, Glyma.20G129300, Glyma.14G078600, Glyma.15G145400, Glyma.10G025800, Glyma.13G137900, Glyma.10G281800, Glyma.08G353900, Glyma.11G070700, Glyma.02G038300,
Glyma.07G213000, Glyma.15G041600, Glyma.08G159600, Glyma.07G000200, Glyma.04G131000, Glyma.05G208100, Glyma.20G219200, Glyma.18G251600, Glyma.05G202400, Glyma.15G244600, Glyma.14G103100, Glyma.18G242500, Glyma.13G186300, Glyma.09G279100, Glyma.18G224200, Glyma.02G202900, Glyma.03G163600, Glyma.13G238200, Glyma.06G044600, Glyma.04G017000, Glyma.12G177600, Glyma.13G079800, Glyma.08G284700, Glyma.07G272900, Glyma.18G075900,
Glyma.19G113900, Glyma.10G274600, Glyma.03G070400, Glyma.08G293300, Glyma.16G140200, Glyma.04G111600, Glyma.17G086100, Glyma.10G134500, Glyma.07G177000, Glyma.02G036700, Glyma.06G057500, Glyma.14G210700, Glyma.11G081500, Glyma.20G076200, Glyma.16G220900, Glyma.16G179300, Glyma.14G144800, Glyma.12G035700, Glyma.17G018300, Glyma.19G128900, Glyma.17G097500, Glyma.17G126400, Glyma.19G153400, Glyma.20G218100, Glyma.08G288100,
Glyma.07G240900, Glyma.01G130300, Glyma.15G078000, Glyma.19G129100, Glyma.12G236700, Glyma.06G153900, Glyma.16G059400, Glyma.14G104800, Glyma.05G036600, Glyma.07G054800, Glyma.12G123800, Glyma.19G047600, Glyma.08G209500, Glyma.04G061000, Glyma.09G000500, Glyma.08G091600, Glyma.09G197500, Glyma.16G052900, Glyma.14G195400, Glyma.13G236000, Glyma.06G239200, Glyma.18G129500, Glyma.19G108300, Glyma.09G201200, Glyma.06G009900,
Glyma.15G113500, Glyma.05G043900, Glyma.19G169500, Glyma.09G211400, Glyma.09G094900, Glyma.12G087600, Glyma.08G142800, Glyma.16G085100, Glyma.18G032100, Glyma.20G051800, Glyma.08G085900, Glyma.06G200400, Glyma.19G130600, Glyma.03G220000, Glyma.01G183400, Glyma.19G211300, Glyma.10G219900, Glyma.02G031900, Glyma.20G193000, Glyma.19G017400, Glyma.15G216300, Glyma.17G020900, Glyma.15G266400, Glyma.14G026900, Glyma.13G181600,
Glyma.04G004000, Glyma.03G029000, Glyma.19G071600, Glyma.12G052300, Glyma.01G242100, Glyma.11G063700, Glyma.11G131200, Glyma.07G058700, Glyma.12G168300, Glyma.01G176800, Glyma.12G023600, Glyma.07G033000, Glyma.20G051700, Glyma.18G275600, Glyma.02G257700, Glyma.15G121000, Glyma.12G098500, Glyma.17G037700, Glyma.03G020100, Glyma.19G225800, Glyma.18G009500, Glyma.10G010300, Glyma.11G225400, Glyma.17G227700, Glyma.15G065100,
Glyma.03G100300, Glyma.15G025800, Glyma.20G045900, Glyma.06G231900, Glyma.09G121500, Glyma.13G329200, Glyma.13G191300, Glyma.06G075200, Glyma.08G223000, Glyma.13G164300, Glyma.16G147100, Glyma.04G215900, Glyma.10G101800, Glyma.13G372800, Glyma.06G290400, Glyma.10G205200, Glyma.17G176300, Glyma.18G173800, Glyma.19G163800, Glyma.06G164800, Glyma.12G160100, Glyma.20G105100, Glyma.18G047600, Glyma.03G263600, Glyma.09G215000,
Glyma.10G181500, Glyma.02G053500, Glyma.20G047200, Glyma.18G193700, Glyma.14G142600, Glyma.01G166100, Glyma.07G099300, Glyma.15G135800, Glyma.06G137800, Glyma.18G069600, Glyma.08G143200, Glyma.03G170600, Glyma.03G156800, Glyma.12G107300, Glyma.09G117100, Glyma.02G065800, Glyma.13G192700, Glyma.07G268000, Glyma.17G135100, Glyma.20G248100, Glyma.10G121400, Glyma.02G190100, Glyma.11G161400, Glyma.11G061000, Glyma.04G196900,
Glyma.U007500, Glyma.05G083200, Glyma.19G229500, Glyma.05G137300, Glyma.07G214300, Glyma.01G021100, Glyma.08G047600, Glyma.11G216100, Glyma.07G070300, Glyma.13G087300, Glyma.04G039200, Glyma.11G196300, Glyma.09G243200, Glyma.09G181300, Glyma.12G176300, Glyma.01G022900, Glyma.15G198100, Glyma.07G154400, Glyma.03G189900, Glyma.07G190100, Glyma.11G041400, Glyma.07G061000, Glyma.07G133100, Glyma.19G169700, Glyma.06G157300,
Glyma.04G130700, Glyma.12G031900, Glyma.03G016100, Glyma.11G124300, Glyma.11G015200, Glyma.20G236200, Glyma.13G302200, Glyma.17G026300, Glyma.08G303900, Glyma.06G172600, Glyma.12G027500, Glyma.13G068400, Glyma.09G246000, Glyma.06G264200, Glyma.13G315700, Glyma.08G355200, Glyma.08G275100, Glyma.09G068100, Glyma.10G289400, Glyma.08G041600, Glyma.05G207000, Glyma.09G136900, Glyma.14G014000, Glyma.14G133900, Glyma.04G174300,
Glyma.10G294400, Glyma.17G166600, Glyma.15G097500, Glyma.08G297200, Glyma.15G051600, Glyma.02G138100, Glyma.10G221500, Glyma.05G014700, Glyma.07G031200, Glyma.07G258600, Glyma.01G161300, Glyma.18G298200, Glyma.18G141900, Glyma.08G360200, Glyma.14G064400, Glyma.18G298500, Glyma.16G200500, Glyma.14G168600, Glyma.13G070600, Glyma.08G106800, Glyma.16G174000, Glyma.04G102900, Glyma.15G196000, Glyma.17G220900, Glyma.09G010900,
Glyma.09G191000, Glyma.19G167600, Glyma.14G213300, Glyma.18G210100, Glyma.18G117200, Glyma.05G236000, Glyma.18G129700, Glyma.07G029600, Glyma.03G010200, Glyma.02G293100, Glyma.04G083700, Glyma.19G162100, Glyma.05G246200, Glyma.14G035000, Glyma.07G176300, Glyma.04G012600, Glyma.17G135800, Glyma.09G077700, Glyma.10G217200, Glyma.11G194700, Glyma.04G204600, Glyma.13G197400, Glyma.17G149600, Glyma.07G103000, Glyma.10G035300,
Glyma.13G362700, Glyma.15G218000, Glyma.02G091600, Glyma.08G238700, Glyma.14G159000, Glyma.17G205200, Glyma.14G028700, Glyma.04G244100, Glyma.06G017500, Glyma.03G177800, Glyma.06G139900, Glyma.08G204400, Glyma.15G045400, Glyma.08G159800, Glyma.08G367500, Glyma.02G168600, Glyma.15G019600, Glyma.04G146900, Glyma.06G051700, Glyma.18G143300, Glyma.19G109900, Glyma.02G274900, Glyma.08G021700, Glyma.10G114700, Glyma.12G070200
